Organism: Trochodendron aralioides
Source: MapMan bin assignment (PLAZA 5.0)

Genes assigned to this bin (4):
TAR623G0099, TAR623G1144, TAR623G1249, TAR633G0395

MapMan bin: External stimuli response > pathogen > defense mechanisms > pathogen polygalacturonase inhibitor (PGIP)
Identifier: 26.9.3.4
Parent bin: External stimuli response > pathogen > defense mechanisms
